Organism: Prasinoderma coloniale
Source: MapMan bin assignment (PLAZA 5.0)

Iron/zinc cation transporter (1):
PRCOL_00000973

Manganese cation transporter (1):
PRCOL_00002887

Zinc cation transporter (1):
PRCOL_00006248

Metal cation transporter (1):
PRCOL_00004355

MapMan bin: Solute transport > carrier-mediated transport > CDF superfamily > CDF family
Identifier: 24.2.9.2
Parent bin: Solute transport > carrier-mediated transport > CDF superfamily
Child terms with annotated genes: Solute transport > carrier-mediated transport > CDF superfamily > CDF family > iron/zinc cation transporter (Fe/Zn-CDF) (1); Solute transport > carrier-mediated transport > CDF superfamily > CDF family > manganese cation transporter (Mn-CDF) (1); Solute transport > carrier-mediated transport > CDF superfamily > CDF family > zinc cation transporter (Zn-CDF) (1); Solute transport > carrier-mediated transport > CDF superfamily > CDF family > metal cation transporter (1)
